1336250.3 (emmamglass/ProbioticsAndWomensHealth): Selenocompound metabolism
Organism: Hallella seregens ATCC 51272
5 reactions and 19 genes.
The model file names no subsystems; reactions are grouped by the subsystem or pathway that their identifiers have in BiGG, VMH, KEGG or MetaCyc, so a group may be only a fragment of its pathway.
The model names genes by KEGG entries, such as fte:Fluta_3921. These are probably homologs, not this organism's own genes.

- Selenate + ATP <=> Adenylylselenate + PPi in the cytosol. ATP:selenate adenylyltransferase (EC 2.7.7.4), encoded by fte:Fluta_3921 or swd:Swoo_1687 or rpe:RPE_1761 or geo:Geob_1441 or pvs:A1sIA79_06410 or star:G3545_22785.
- Selenite + 3 NADPH + 4 H+ <=> Selenide + 3 H2O + 3 NADP in the cytosol. Hydrogen selenide:NADP+ oxidoreductase (EC 1.8.1.-, 1.8.1.9), encoded by pdt:Prede_0432 or mli:MULP_03331 or git:C6V83_10585 or daf:Desaf_2502 or myv:G155_14230 or tfa:BW733_11380.
- Methylselenic acid + 2 NADPH + 3 H+ <=> Methaneselenol + 2 H2O + 2 NADP in the cytosol. methaneselenol:NADP+ oxidoreductase (EC 1.8.1.9), encoded by pdt:Prede_0432 or mli:MULP_03331 or git:C6V83_10585 or daf:Desaf_2502 or myv:G155_14230 or tfa:BW733_11380.
- Selenocystathionine + H2O <=> NH3 + Pyruvate + Selenohomocysteine in the cytosol. Selenocystathionine L-homocysteine-lyase (deaminating) (EC 4.4.1.8), encoded by pdt:Prede_0191 or pdt:Prede_1613.
- 5-Methyltetrahydropteroyltri-L-glutamate + Selenohomocysteine <=> Tetrahydropteroyltri-L-glutamate + Selenomethionine in the cytosol. 5-methyltetrahydropteroyltri-L-glutamate:L-selenohomocysteine Se-methyltransferase (EC 2.1.1.13, 2.1.1.14), encoded by cagg:HYG79_03480 or daa:AKL17_2636 or pdt:Prede_0762 or pet:PEIBARAKI_5068 or ddt:AAY81_07360.